Tyrosine metabolism in Streptomyces glauciniger CGMCC 4 1858
Subsystem of EMBL GEMs Streptomyces glauciniger CGMCC 4 1858, a genome-scale metabolic model of Streptomyces glauciniger CGMCC 4 1858. It holds 7 reactions and 6 genes.
The model file names no subsystems; reactions are grouped by the subsystem or pathway that their identifiers have in BiGG, VMH, KEGG or MetaCyc, so a group may be only a fragment of its pathway.

1. 4 Hydroxyphenylpyruvateoxygen oxidoreductase (34HPPOR), EC 1.13.11.27
   3-(4-Hydroxyphenyl)pyruvate + O2 -> CO2 + Homogentisate  (cytosol)
   Genes: WP_089225809.1

2. Homogentisateoxygen 1 2 oxidoreductase  decyclizing (HGNTOR), EC 1.13.11.5
   O2 + Homogentisate -> H+ + 4 Maleylacetoacetate  (cytosol)
   Genes: WP_089226292.1

3. Maleylacetoacetate isomerase (MACACI), EC 5.2.1.2
   4 Maleylacetoacetate -> 4 Fumarylacetoacetate  (cytosol)

4. Fumarylacetoacetase (FUMAC), EC 3.7.1.2
   H2O + 4 Fumarylacetoacetate -> Acetoacetate + Fumarate + H+  (cytosol)
   Genes: WP_089226173.1

5. 5 carboxymethyl 2 hydroxymuconate delta isomerase (5CM2HMUDI), EC 5.3.3.10
   5-Carboxymethyl-2-hydroxymuconate -> 5-Carboxy-2-oxohept-3-enedioate  (cytosol)

6. 2-hydroxyhepta-2,4-diene-1,7-dioate isomerase (HHDDI)
   2-Hydroxyhepta-2-4-dienedioate <-> 2-Oxohept-3-ene-1,7-dioate  (cytosol)
   Genes: WP_089224987.1 or WP_089225833.1

7. 2-oxo-hept-3-ene-1,7-dioate hydratase (OHEDH), EC 4.2.1.-
   H2O + 2-Oxohept-3-ene-1,7-dioate -> 2,4-Dihydroxyhept-2-enedioate  (cytosol)
   Genes: WP_089229026.1

Genes: WP_089225809.1, WP_089226173.1, WP_089226292.1, WP_089224987.1, WP_089225833.1, WP_089229026.1